MapMan bin: Solute transport > carrier-mediated transport > APC superfamily > borate transporter (BOR)
Species: Asparagus officinalis
Database: MapMan bin assignment (PLAZA 5.0)
Identifier: 24.2.3.6
Parent bin: Solute transport > carrier-mediated transport > APC superfamily

Genes assigned to this bin (8):
- evm.TU.AsparagusV1_01.2410.V1.1
- evm.TU.AsparagusV1_02.2233.V1.1
- evm.TU.AsparagusV1_03.2384.V1.1
- evm.TU.AsparagusV1_04.2541.V1.1
- evm.TU.AsparagusV1_05.2968.V1.1
- evm.TU.AsparagusV1_06.916.V1.1
- evm.TU.AsparagusV1_07.1123.V1.1
- evm.TU.AsparagusV1_08.691.V1.1
